Phenylalanine, tyrosine and tryptophan biosynthesis - Chelonia mydas (green sea turtle)
KEGG pathway cmy00400
Organism: Chelonia mydas (green sea turtle) (Eukaryotes > Animals > Reptiles > Testudines)
Derived from the reference map by orthology, which does not show that the pathway is active here.
Class: Metabolism > Amino acid metabolism

[Reactions]
Phenylpyruvate <=> L-Phenylalanine. L-Phenylalanine + 2-Oxoglutarate <=> Phenylpyruvate + L-Glutamate (R00694, EC 2.6.1.1, 2.6.1.5). Catalysed by tyrosine aminotransferase: TAT (102947455); aspartate aminotransferase, cytoplasmic: GOT1L1 (102930536), GOT1 (102946627); aspartate aminotransferase, mitochondrial: GOT2 (102940546).
3-(4-Hydroxyphenyl)pyruvate <=> L-Tyrosine. L-Tyrosine + 2-Oxoglutarate <=> 3-(4-Hydroxyphenyl)pyruvate + L-Glutamate (R00734, EC 2.6.1.1, 2.6.1.5). Catalysed by tyrosine aminotransferase: TAT; aspartate aminotransferase, cytoplasmic: GOT1L1, GOT1; aspartate aminotransferase, mitochondrial: GOT2.
L-Phenylalanine => Phenylpyruvate. L-Phenylalanine + H2O + Oxygen <=> Phenylpyruvate + Ammonia + Hydrogen peroxide (R00689, EC 1.4.3.2). Catalysed by L-amino-acid oxidase: 102942718, 102945232, 102945460, 102945689, 102945918, 102947871.
L-Phenylalanine => L-Tyrosine. Tetrahydrobiopterin + L-Phenylalanine + Oxygen <=> Dihydrobiopterin + L-Tyrosine + H2O (R01795, EC 1.14.16.1). Catalysed by phenylalanine-4-hydroxylase: PAH (102941454).
L-Tyrosine => 3-(4-Hydroxyphenyl)pyruvate. L-Tyrosine + H2O + Oxygen <=> 3-(4-Hydroxyphenyl)pyruvate + Ammonia + Hydrogen peroxide (R00729, EC 1.4.3.2). Catalysed by L-amino-acid oxidase: 102942718, 102945232, 102945460, 102945689, 102945918, 102947871.
